# ABC transporters - Diprion similis
KEGG pathway dsm02010
Organism: Diprion similis (Eukaryotes > Animals > Insects > Hymenoptera)
The steps and any description are KEGG's general ones. This genome's genes are matched to them by orthology.
Class: Environmental Information Processing > Membrane transport

## Genes
124416616: phospholipid-transporting ATPase ABCA3-like isoform X1 [K05643]
124416618: phospholipid-transporting ATPase ABCA7-like [K05643]
124404300: cholesterol transporter ABCA5-like isoform X1 [K05648]
124410272: mitochondrial potassium channel ATP-binding subunit isoform X1 [K05655]
124413437: ATP-binding cassette sub-family [K05657]
Mdr49 (124408098): multidrug resistance protein homolog 49-like isoform X1 [K05658; EC 7.6.2.2]
Hmt-1 (124412111): ATP-binding cassette sub-family [K05661]
ABCB7 (124410879): iron-sulfur clusters transporter ABCB7, mitochondrial [K05662]
MRP (124407471): multidrug resistance-associated protein 1 isoform X1 [K05665; EC 7.6.2.3]
